Organism: Parazoarcus communis. Proteins placed by automatic annotation (unreviewed entries).

Sub-pathway: iminoaspartate from L-aspartate (oxidase route)
Step 1 of 1: L-aspartate oxidase (EC 1.4.3.16). Genes: CEW83_04150 (A0A2U8GVJ9)
  L-aspartate + O2 = iminosuccinate + H2O2 [RHEA:25876]

Sub-pathway: quinolinate from iminoaspartate
Step 1 of 1: quinolinate synthase (EC 2.5.1.72). Genes: nadA (CEW83_13045, A0A2U8GQU1)
  iminosuccinate + dihydroxyacetone phosphate = quinolinate + phosphate + 2 H2O + H(+) [RHEA:25888]

Sub-pathway: nicotinate D-ribonucleotide from quinolinate
Step 1 of 1: nicotinate-nucleotide diphosphorylase (carboxylating) (EC 2.4.2.19). Genes: CEW83_07490 (A0A2U8GNK4)
  nicotinate beta-D-ribonucleotide + CO2 + diphosphate = quinolinate + 5-phospho-alpha-D-ribose 1-diphosphate + 2 H(+) [RHEA:12733]

Sub-pathway: deamido-NAD(+) from nicotinate D-ribonucleotide
Step 1 of 1: nicotinate-nucleotide adenylyltransferase (EC 2.7.7.18). Genes: nadD (CEW83_19825, A0A2U8GUP8)
  nicotinate beta-D-ribonucleotide + ATP + H(+) = deamido-NAD(+) + diphosphate [RHEA:22860]

Sub-pathway: NAD(+) from deamido-NAD(+) (L-Gln route)
Step 1 of 1: NAD(+) synthase (glutamine-hydrolyzing) (EC 6.3.5.1). Genes: nadE (CEW83_02260, A0A2U8GL78)
  deamido-NAD(+) + L-glutamine + ATP + H2O = L-glutamate + AMP + diphosphate + NAD(+) + H(+) [RHEA:24384]

Pathway: NAD(+) biosynthesis (cofactor biosynthesis) in Parazoarcus communis.
